Organism: Pedobacter frigiditerrae. Proteins placed by automatic annotation (unreviewed entries).

Member: N-acetylmuramic acid 6-phosphate etherase (EC 4.2.1.126). Genes: murQ (EZ428_05900, A0A4R0N376)
  N-acetyl-D-muramate 6-phosphate + H2O = N-acetyl-D-glucosamine 6-phosphate + (R)-lactate [RHEA:26410]

Pathway: N-acetylmuramate degradation (amino-sugar metabolism) in Pedobacter frigiditerrae.
